Organism: Ananas comosus
Source: MapMan bin assignment (PLAZA 5.0)

Genes assigned to this bin (5):
Aco010227, Aco018563, LOC109710543, LOC109710651, LOC109718283

MapMan bin: Protein homeostasis > proteolysis > metallopeptidase activities > aminopeptidase activities > M1-class neutral/aromatic-hydroxyl amino acid aminopeptidase
Identifier: 19.4.5.6.5
Parent bin: Protein homeostasis > proteolysis > metallopeptidase activities > aminopeptidase activities
